Organism: Gloeobacter violaceus PCC 7421. Proteins placed by automatic annotation (unreviewed entries).

Sub-pathway: carbamoyl phosphate from bicarbonate
Step 1 of 1: carbamoyl-phosphate synthase (glutamine-hydrolyzing) (EC 6.3.5.5). Genes: carA (gll3543, Q7NFI2)
  hydrogencarbonate + L-glutamine + 2 ATP + H2O = carbamoyl phosphate + L-glutamate + 2 ADP + phosphate + 2 H(+) [RHEA:18633]
  L-glutamine + H2O = L-glutamate + NH4(+) [RHEA:15889]
Step 1 of 1: carbamoyl-phosphate synthase (glutamine-hydrolyzing) (EC 6.3.5.5); carbamoyl-phosphate synthase (ammonia) (EC 6.3.4.16). Genes: carB (gll1769, Q7NJR3)
  hydrogencarbonate + L-glutamine + 2 ATP + H2O = carbamoyl phosphate + L-glutamate + 2 ADP + phosphate + 2 H(+) [RHEA:18633]
  hydrogencarbonate + NH4(+) + 2 ATP = carbamoyl phosphate + 2 ADP + phosphate + 2 H(+) [RHEA:18029]

Pathway: L-arginine biosynthesis (amino-acid biosynthesis) in Gloeobacter violaceus PCC 7421.
